CMP phosphorylation

Organism: Malus domestica
Source: MdomesticaCyc enzyme list, placed on PMN pathways by enzyme name (computationally predicted pathway/genome database)

Identifier: PWY-7205
Pathway class: Pyrimidine Nucleotide Salvage
Part of: superpathway of pyrimidine ribonucleosides salvage
Linked pathways: CMP -> pyrimidine ribonucleosides salvage I
Evidence in the reference record: experimental

Reaction steps:
1. ATP + CMP <=> ADP + CDP (EC 2.7.4.14, 2.7.4.25; RXN-11832)
   enzyme: CMP kinase, encoded by MD04G1062600, MD07G1087100, MD07G1256100, MD09G1078000, MD00G1104800
2. ATP + CDP => ADP + CTP (EC 2.7.4.6; CDPKIN-RXN)
   no enzyme is linked to this step in the database

Genes (5): MD04G1062600, MD07G1087100, MD07G1256100, MD09G1078000, MD00G1104800
